Fatty acid biosynthesis - Paenibacillus roseipurpureus
KEGG pathway proo00061
Organism: Paenibacillus roseipurpureus (Prokaryotes > Bacteria > Bacilli > Paenibacillus)
Genes are placed on KEGG's reference pathway by orthology. The organism may not use every step.
Class: Metabolism > Lipid metabolism

Fatty acid biosynthesis, elongation (module M00083, complete in this genome)
1. Acetyl-[acyl-carrier protein] + Malonyl-[acyl-carrier protein] => Acetoacetyl-[acp]. Acetyl-[acyl-carrier protein] + Malonyl-[acyl-carrier protein] <=> Acetoacetyl-[acp] + CO2 + Acyl-carrier protein (R04355, EC 2.3.1.179). Catalysed by 3-oxoacyl-[acyl-carrier-protein] synthase II: fabF (MJB10_11145), MJB10_26340.
2. Acetoacetyl-[acp] <=> (3R)-3-Hydroxybutanoyl-[acyl-carrier protein]. (3R)-3-Hydroxybutanoyl-[acyl-carrier protein] + NADP+ <=> Acetoacetyl-[acp] + NADPH + H+ (R04533, EC 1.1.1.100). Catalysed by 3-oxoacyl-[acyl-carrier protein] reductase: MJB10_05910, fabG (MJB10_11135), fabG (MJB10_11640), MJB10_16045, MJB10_26085.
3. (3R)-3-Hydroxybutanoyl-[acyl-carrier protein] <=> But-2-enoyl-[acyl-carrier protein]. (3R)-3-Hydroxybutanoyl-[acyl-carrier protein] <=> But-2-enoyl-[acyl-carrier protein] + H2O (R04428, EC 4.2.1.59). Catalysed by 3-hydroxyacyl-[acyl-carrier-protein] dehydratase: fabZ (MJB10_00435).
4. But-2-enoyl-[acyl-carrier protein] <=> Butyryl-[acp]. Butyryl-[acp] + NAD+ <=> But-2-enoyl-[acyl-carrier protein] + NADH + H+ (R04429, EC 1.3.1.9). Catalysed by enoyl-[acyl-carrier protein] reductase I: fabI (MJB10_02425). Alternatively: Butyryl-[acp] + NADP+ <=> But-2-enoyl-[acyl-carrier protein] + NADPH + H+ (R04430, EC 1.3.1.10). Catalysed by enoyl-[acyl-carrier protein] reductase I: fabI.
5. Butyryl-[acp] + Malonyl-[acyl-carrier protein] => 3-Oxohexanoyl-[acp]. Butyryl-[acp] + Malonyl-[acyl-carrier protein] <=> 3-Oxohexanoyl-[acp] + CO2 + Acyl-carrier protein (R04952, EC 2.3.1.179). Catalysed by 3-oxoacyl-[acyl-carrier-protein] synthase II: fabF, MJB10_26340.
6. 3-Oxohexanoyl-[acp] <=> (3R)-3-Hydroxyhexanoyl-[acyl-carrier protein]. (3R)-3-Hydroxyhexanoyl-[acyl-carrier protein] + NADP+ <=> 3-Oxohexanoyl-[acp] + NADPH + H+ (R04953, EC 1.1.1.100). Catalysed by 3-oxoacyl-[acyl-carrier protein] reductase: MJB10_05910, fabG, MJB10_16045, MJB10_26085.
7. (3R)-3-Hydroxyhexanoyl-[acyl-carrier protein] <=> trans-Hex-2-enoyl-[acp]. (3R)-3-Hydroxyhexanoyl-[acyl-carrier protein] <=> trans-Hex-2-enoyl-[acp] + H2O (R04954, EC 4.2.1.59). Catalysed by 3-hydroxyacyl-[acyl-carrier-protein] dehydratase: fabZ.
8. trans-Hex-2-enoyl-[acp] <=> Hexanoyl-[acp]. Hexanoyl-[acp] + NAD+ <=> trans-Hex-2-enoyl-[acp] + NADH + H+ (R04955, EC 1.3.1.9). Catalysed by enoyl-[acyl-carrier protein] reductase I: fabI. Alternatively: Hexanoyl-[acp] + NADP+ <=> trans-Hex-2-enoyl-[acp] + NADPH + H+ (R04956, EC 1.3.1.10). Catalysed by enoyl-[acyl-carrier protein] reductase I: fabI.
9. Hexanoyl-[acp] + Malonyl-[acyl-carrier protein] => 3-Oxooctanoyl-[acp]. Hexanoyl-[acp] + Malonyl-[acyl-carrier protein] <=> 3-Oxooctanoyl-[acp] + CO2 + Acyl-carrier protein (R04957, EC 2.3.1.179). Catalysed by 3-oxoacyl-[acyl-carrier-protein] synthase II: fabF, MJB10_26340.
10. 3-Oxooctanoyl-[acp] <=> (3R)-3-Hydroxyoctanoyl-[acyl-carrier protein]. (3R)-3-Hydroxyoctanoyl-[acyl-carrier protein] + NADP+ <=> 3-Oxooctanoyl-[acp] + NADPH + H+ (R04536, EC 1.1.1.100). Catalysed by 3-oxoacyl-[acyl-carrier protein] reductase: MJB10_05910, fabG, MJB10_16045, MJB10_26085.
11. (3R)-3-Hydroxyoctanoyl-[acyl-carrier protein] <=> trans-Oct-2-enoyl-[acp]. (3R)-3-Hydroxyoctanoyl-[acyl-carrier protein] <=> trans-Oct-2-enoyl-[acp] + H2O (R04537, EC 4.2.1.59). Catalysed by 3-hydroxyacyl-[acyl-carrier-protein] dehydratase: fabZ.
12. trans-Oct-2-enoyl-[acp] <=> Octanoyl-[acp]. Octanoyl-[acp] + NAD+ <=> trans-Oct-2-enoyl-[acp] + NADH + H+ (R04958, EC 1.3.1.9). Catalysed by enoyl-[acyl-carrier protein] reductase I: fabI. Alternatively: Octanoyl-[acp] + NADP+ <=> trans-Oct-2-enoyl-[acp] + NADPH + H+ (R04959, EC 1.3.1.10). Catalysed by enoyl-[acyl-carrier protein] reductase I: fabI.
13. Octanoyl-[acp] + Malonyl-[acyl-carrier protein] => 3-Oxodecanoyl-[acp]. Octanoyl-[acp] + Malonyl-[acyl-carrier protein] <=> 3-Oxodecanoyl-[acp] + CO2 + Acyl-carrier protein (R04960, EC 2.3.1.179). Catalysed by 3-oxoacyl-[acyl-carrier-protein] synthase II: fabF, MJB10_26340.
14. 3-Oxodecanoyl-[acp] <=> (3R)-3-Hydroxydecanoyl-[acyl-carrier protein]. (3R)-3-Hydroxydecanoyl-[acyl-carrier protein] + NADP+ <=> 3-Oxodecanoyl-[acp] + NADPH (R04534, EC 1.1.1.100). Catalysed by 3-oxoacyl-[acyl-carrier protein] reductase: MJB10_05910, fabG, MJB10_16045, MJB10_26085.
15. (3R)-3-Hydroxydecanoyl-[acyl-carrier protein] <=> trans-Dec-2-enoyl-[acp]. (3R)-3-Hydroxydecanoyl-[acyl-carrier protein] <=> trans-Dec-2-enoyl-[acp] + H2O (R04535, EC 4.2.1.59). Catalysed by 3-hydroxyacyl-[acyl-carrier-protein] dehydratase: fabZ.
16. trans-Dec-2-enoyl-[acp] <=> Decanoyl-[acp]. Decanoyl-[acp] + NAD+ <=> trans-Dec-2-enoyl-[acp] + NADH + H+ (R04961, EC 1.3.1.9). Catalysed by enoyl-[acyl-carrier protein] reductase I: fabI. Alternatively: Decanoyl-[acp] + NADP+ <=> trans-Dec-2-enoyl-[acp] + NADPH + H+ (R04962, EC 1.3.1.10). Catalysed by enoyl-[acyl-carrier protein] reductase I: fabI.
17. Decanoyl-[acp] + Malonyl-[acyl-carrier protein] => 3-Oxododecanoyl-[acp]. Decanoyl-[acp] + Malonyl-[acyl-carrier protein] <=> 3-Oxododecanoyl-[acp] + CO2 + Acyl-carrier protein (R04963, EC 2.3.1.179). Catalysed by 3-oxoacyl-[acyl-carrier-protein] synthase II: fabF, MJB10_26340.
18. 3-Oxododecanoyl-[acp] <=> (3R)-3-Hydroxydodecanoyl-[acyl-carrier protein]. (3R)-3-Hydroxydodecanoyl-[acyl-carrier protein] + NADP+ <=> 3-Oxododecanoyl-[acp] + NADPH + H+ (R04964, EC 1.1.1.100). Catalysed by 3-oxoacyl-[acyl-carrier protein] reductase: MJB10_05910, fabG, MJB10_16045, MJB10_26085.
19. (3R)-3-Hydroxydodecanoyl-[acyl-carrier protein] <=> trans-Dodec-2-enoyl-[acp]. (3R)-3-Hydroxydodecanoyl-[acyl-carrier protein] <=> trans-Dodec-2-enoyl-[acp] + H2O (R04965, EC 4.2.1.59). Catalysed by 3-hydroxyacyl-[acyl-carrier-protein] dehydratase: fabZ.
20. trans-Dodec-2-enoyl-[acp] <=> Dodecanoyl-[acyl-carrier protein]. Dodecanoyl-[acyl-carrier protein] + NAD+ <=> trans-Dodec-2-enoyl-[acp] + NADH + H+ (R04724, EC 1.3.1.9). Catalysed by enoyl-[acyl-carrier protein] reductase I: fabI. Alternatively: Dodecanoyl-[acyl-carrier protein] + NADP+ <=> trans-Dodec-2-enoyl-[acp] + NADPH + H+ (R04725, EC 1.3.1.10). Catalysed by enoyl-[acyl-carrier protein] reductase I: fabI.
21. Dodecanoyl-[acyl-carrier protein] + Malonyl-[acyl-carrier protein] => 3-Oxotetradecanoyl-[acp]. Dodecanoyl-[acyl-carrier protein] + Malonyl-[acyl-carrier protein] <=> 3-Oxotetradecanoyl-[acp] + CO2 + Acyl-carrier protein (R04726, EC 2.3.1.179). Catalysed by 3-oxoacyl-[acyl-carrier-protein] synthase II: fabF, MJB10_26340.
22. 3-Oxotetradecanoyl-[acp] <=> (3R)-3-Hydroxytetradecanoyl-[acyl-carrier protein]. (3R)-3-Hydroxytetradecanoyl-[acyl-carrier protein] + NADP+ <=> 3-Oxotetradecanoyl-[acp] + NADPH + H+ (R04566, EC 1.1.1.100). Catalysed by 3-oxoacyl-[acyl-carrier protein] reductase: MJB10_05910, fabG, MJB10_16045, MJB10_26085.
23. (3R)-3-Hydroxytetradecanoyl-[acyl-carrier protein] <=> trans-Tetradec-2-enoyl-[acp]. (3R)-3-Hydroxytetradecanoyl-[acyl-carrier protein] <=> trans-Tetradec-2-enoyl-[acp] + H2O (R04568, EC 4.2.1.59). Catalysed by 3-hydroxyacyl-[acyl-carrier-protein] dehydratase: fabZ.
24. trans-Tetradec-2-enoyl-[acp] <=> Tetradecanoyl-[acp]. Tetradecanoyl-[acp] + NAD+ <=> trans-Tetradec-2-enoyl-[acp] + NADH + H+ (R04966, EC 1.3.1.9). Catalysed by enoyl-[acyl-carrier protein] reductase I: fabI. Alternatively: Tetradecanoyl-[acp] + NADP+ <=> trans-Tetradec-2-enoyl-[acp] + NADPH + H+ (R04967, EC 1.3.1.10). Catalysed by enoyl-[acyl-carrier protein] reductase I: fabI.
25. Tetradecanoyl-[acp] + Malonyl-[acyl-carrier protein] => 3-Oxohexadecanoyl-[acp]. Tetradecanoyl-[acp] + Malonyl-[acyl-carrier protein] <=> 3-Oxohexadecanoyl-[acp] + CO2 + Acyl-carrier protein (R04968, EC 2.3.1.179). Catalysed by 3-oxoacyl-[acyl-carrier-protein] synthase II: fabF, MJB10_26340.
26. 3-Oxohexadecanoyl-[acp] <=> (3R)-3-Hydroxypalmitoyl-[acyl-carrier protein]. (3R)-3-Hydroxypalmitoyl-[acyl-carrier protein] + NADP+ <=> 3-Oxohexadecanoyl-[acp] + NADPH + H+ (R04543, EC 1.1.1.100). Catalysed by 3-oxoacyl-[acyl-carrier protein] reductase: MJB10_05910, fabG, MJB10_16045, MJB10_26085.
27. (3R)-3-Hydroxypalmitoyl-[acyl-carrier protein] <=> trans-Hexadec-2-enoyl-[acp]. (3R)-3-Hydroxypalmitoyl-[acyl-carrier protein] <=> trans-Hexadec-2-enoyl-[acp] + H2O (R04544, EC 4.2.1.59). Catalysed by 3-hydroxyacyl-[acyl-carrier-protein] dehydratase: fabZ.
28. trans-Hexadec-2-enoyl-[acp] <=> Hexadecanoyl-[acp]. Hexadecanoyl-[acp] + NAD+ <=> trans-Hexadec-2-enoyl-[acp] + NADH + H+ (R04969, EC 1.3.1.9). Catalysed by enoyl-[acyl-carrier protein] reductase I: fabI. Alternatively: Hexadecanoyl-[acp] + NADP+ <=> trans-Hexadec-2-enoyl-[acp] + NADPH + H+ (R04970, EC 1.3.1.10). Catalysed by enoyl-[acyl-carrier protein] reductase I: fabI.

Fatty acid biosynthesis, initiation (module M00082, complete in this genome)
1. Acetyl-CoA <=> Malonyl-CoA. ATP + Acetyl-CoA + HCO3- <=> ADP + Orthophosphate + Malonyl-CoA (R00742, EC 6.4.1.2). Catalysed by acetyl-CoA carboxylase, biotin carboxylase subunit: accC (MJB10_15645); acetyl-CoA carboxylase carboxyl transferase subunit alpha: MJB10_19875; acetyl-CoA carboxylase carboxyl transferase subunit beta: accD (MJB10_19880); acetyl-CoA carboxylase biotin carboxyl carrier protein: accB (MJB10_15650).
2. Malonyl-CoA => Malonyl-[acyl-carrier protein]. Malonyl-CoA + Acyl-carrier protein <=> CoA + Malonyl-[acyl-carrier protein] (R01626, EC 2.3.1.39). Catalysed by [acyl-carrier-protein] S-malonyltransferase: fabD (MJB10_11130).
3. From the substrate of step 1: Acetyl-CoA => Acetyl-[acyl-carrier protein]. Reaction R01624. No gene is listed for this step.
4. Acetyl-[acyl-carrier protein] + Malonyl-[acyl-carrier protein] => Acetoacetyl-[acp]. Reaction R04355 (fabF, MJB10_26340), as in step 1 of module M00083.
Alternative to steps 3-4: Acetyl-CoA + Malonyl-[acyl-carrier protein] => Acetoacetyl-[acp]. Acetyl-CoA + Malonyl-[acyl-carrier protein] <=> Acetoacetyl-[acp] + CoA + CO2 (R10707, EC 2.3.1.180). Catalysed by 3-oxoacyl-[acyl-carrier-protein] synthase III: MJB10_06500, MJB10_11125.

Further reactions
Hexadecanoic acid => Palmitoyl-CoA. ATP + Hexadecanoic acid + CoA <=> AMP + Palmitoyl-CoA + Diphosphate (R01280, EC 6.2.1.3). Catalysed by long-chain-fatty-acid---CoA ligase: MJB10_13790.
Acyl-[acyl-carrier protein] + Malonyl-[acyl-carrier protein] => 3-Oxoacyl-[acyl-carrier protein]. Acyl-[acyl-carrier protein] + Malonyl-[acyl-carrier protein] <=> 3-Oxoacyl-[acyl-carrier protein] + CO2 + Acyl-carrier protein (R02768, EC 2.3.1.179). Catalysed by 3-oxoacyl-[acyl-carrier-protein] synthase II: fabF, MJB10_26340.
3-Oxoacyl-[acyl-carrier protein] <=> (3R)-3-Hydroxyacyl-[acyl-carrier protein]. (3R)-3-Hydroxyacyl-[acyl-carrier protein] + NADP+ <=> 3-Oxoacyl-[acyl-carrier protein] + NADPH + H+ (R02767, EC 1.1.1.100). Catalysed by 3-oxoacyl-[acyl-carrier protein] reductase: MJB10_05910, fabG, MJB10_16045, MJB10_26085.
(3R)-3-Hydroxyacyl-[acyl-carrier protein] <=> trans-2,3-Dehydroacyl-[acyl-carrier protein]. (3R)-3-Hydroxyacyl-[acyl-carrier protein] <=> trans-2,3-Dehydroacyl-[acyl-carrier protein] + H2O (R10208, EC 4.2.1.59). Catalysed by 3-hydroxyacyl-[acyl-carrier-protein] dehydratase: fabZ.
trans-2,3-Dehydroacyl-[acyl-carrier protein] <=> Acyl-[acyl-carrier protein]. Acyl-[acyl-carrier protein] + NAD+ <=> trans-2,3-Dehydroacyl-[acyl-carrier protein] + NADH + H+ (R01403, EC 1.3.1.9). Catalysed by enoyl-[acyl-carrier protein] reductase I: fabI.
trans-2,3-Dehydroacyl-[acyl-carrier protein] <=> Acyl-[acyl-carrier protein]. Acyl-[acyl-carrier protein] + NADP+ <=> trans-2,3-Dehydroacyl-[acyl-carrier protein] + NADPH + H+ (R01404, EC 1.3.1.10). Catalysed by enoyl-[acyl-carrier protein] reductase I: fabI.
Hexadecanoyl-[acp] + Malonyl-[acyl-carrier protein] => 3-Oxostearoyl-[acp]. Hexadecanoyl-[acp] + Malonyl-[acyl-carrier protein] <=> 3-Oxostearoyl-[acp] + Acyl-carrier protein + CO2 (R07762, EC 2.3.1.179). Catalysed by 3-oxoacyl-[acyl-carrier-protein] synthase II: fabF, MJB10_26340.
3-Oxostearoyl-[acp] <=> (3R)-3-Hydroxyoctadecanoyl-[acyl-carrier protein]. 3-Oxostearoyl-[acp] + NADPH + H+ <=> (3R)-3-Hydroxyoctadecanoyl-[acyl-carrier protein] + NADP+ (R07763, EC 1.1.1.100). Catalysed by 3-oxoacyl-[acyl-carrier protein] reductase: MJB10_05910, fabG, MJB10_16045, MJB10_26085.
(3R)-3-Hydroxyoctadecanoyl-[acyl-carrier protein] <=> (2E)-Octadecenoyl-[acp]. (3R)-3-Hydroxyoctadecanoyl-[acyl-carrier protein] <=> (2E)-Octadecenoyl-[acp] + H2O (R07764, EC 2.3.1.-, 4.2.1.-). Catalysed by 3-hydroxyacyl-[acyl-carrier-protein] dehydratase: fabZ.
(2E)-Octadecenoyl-[acp] <=> Octadecanoyl-[acyl-carrier protein]. (2E)-Octadecenoyl-[acp] + NADH + H+ <=> Octadecanoyl-[acyl-carrier protein] + NAD+ (R07765, EC 1.3.1.9). Catalysed by enoyl-[acyl-carrier protein] reductase I: fabI.
Long-chain fatty acid => Long-chain acyl-CoA. ATP + Long-chain fatty acid + CoA <=> AMP + Diphosphate + Long-chain acyl-CoA (R00390, EC 6.2.1.3). Catalysed by long-chain-fatty-acid---CoA ligase: MJB10_13790.

Other genes on the map
acpP (MJB10_11140): (GenBank) acyl carrier protein [K02078]

Modules complete in this genome
beta-Oxidation, acyl-CoA synthesis (M00086)
Fatty acid biosynthesis, initiation (M00082)
Fatty acid biosynthesis, elongation (M00083)
